Bifidobacterium longum HOM1190
==============================

Carbohydrate-active enzymes of this genome, by CAZy family (locus or protein name [GenBank protein]).
Taxonomy ID: 216816
Lineage: cellular organisms; Bacteria; Bacillati; Actinomycetota; Actinomycetes; Bifidobacteriales; Bifidobacteriaceae; Bifidobacterium
Glycoside Hydrolases (GH) in 64 proteins; GlycosylTransferases (GT) in 24 proteins; Carbohydrate Esterases (CE) in 1 proteins; Carbohydrate-Binding Modules (CBM) in 11 proteins

GH2 (2): ACS8R2_07785 [YCG41999.1]; ACS8R2_03365 [YCG43018.1]
GH3 (4): ACS8R2_07840 (fragment) [YCG42010.1]; ACS8R2_07860 [YCG42014.1]; ACS8R2_03085 [YCG42972.1]; ACS8R2_06665 [YCG41796.1]
GH5 (2): ACS8R2_06670 [YCG41797.1]; ACS8R2_07845 [YCG42011.1]
GH13 (10): ACS8R2_09825 [YCG43458.1]; ACS8R2_01205 [YCG42624.1]; ACS8R2_09835 [YCG42360.1]; ACS8R2_08885 [YCG42206.1]; ACS8R2_00550 (fragment) [YCG42511.1]; ACS8R2_00535 [YCG42508.1]; ACS8R2_09100 [YCG42237.1]; ACS8R2_00505 (GtfA) [YCG42502.1]; ACS8R2_00555 (fragment) [YCG42512.1]; ACS8R2_03815 (fragment) [YCG43099.1]
GH20 (1): ACS8R2_07300 [YCG41906.1]
GH23 (1): ACS8R2_05910 [YCG41667.1]
GH27 (1): ACS8R2_09575 (fragment) [YCG43456.1]
GH30+CBM13 (1): ACS8R2_09660 [YCG42332.1]
GH31 (2): ACS8R2_07290 (YicI) [YCG41904.1]; ACS8R2_00570 [YCG42515.1]
GH32 (1): ACS8R2_07040 [YCG41858.1]
GH36 (2): ACS8R2_09895 [YCG42372.1]; ACS8R2_09830 [YCG42359.1]
GH38 (2): ACS8R2_06690 [YCG41801.1]; ACS8R2_06695 [YCG41802.1]
GH42 (2): ACS8R2_02365 [YCG42837.1]; ACS8R2_01910 [YCG42750.1]
GH43 (6): ACS8R2_09720 [YCG42344.1]; ACS8R2_09655 [YCG42331.1]; ACS8R2_01035 [YCG42593.1]; ACS8R2_09725 [YCG42345.1]; ACS8R2_08135 [YCG42067.1]; ACS8R2_09715 [YCG42343.1]
GH43+CBM22+CBM91 (1): ACS8R2_09035 [YCG43447.1]
GH43+CBM91 (1): ACS8R2_08140 [YCG42068.1]
GH43+GH43 (2): ACS8R2_09710 (fragment) [YCG42342.1]; ACS8R2_09700 [YCG42340.1]
GH51 (3): ACS8R2_00485 (ArfA) [YCG42499.1]; ACS8R2_02375 [YCG42838.1]; ACS8R2_08645 (ArfA) [YCG42160.1]
GH77 (2): ACS8R2_08845 (MalQ) [YCG42199.1]; ACS8R2_00545 (MalQ) [YCG42510.1]
GH85 (1): ACS8R2_06660 [YCG41795.1]
GH101+CBM32 (1): ACS8R2_00840 [YCG42558.1]
GH112 (1): ACS8R2_08505 (GnpA) [YCG42134.1]
GH120 (1): ACS8R2_08125 [YCG42065.1]
GH121 (1): ACS8R2_01030 (Hypba2) [YCG42592.1]
GH125 (1): ACS8R2_06645 [YCG41792.1]
GH127 (2): ACS8R2_01025 (Hypba1) [YCG42591.1]; ACS8R2_09590 [YCG42320.1]
GH172 (2): ACS8R2_09855 [YCG42364.1]; ACS8R2_02455 [YCG42854.1]
GH184 (1): ACS8R2_03880 [YCG43111.1]
GHnc (3): ACS8R2_05620 (fragment) [YCG41611.1]; ACS8R2_03965 (MltG) [YCG43128.1]; ACS8R2_02060 [YCG42777.1]
GT2 (11): ACS8R2_01985 [YCG42762.1]; ACS8R2_07360 [YCG41918.1]; ACS8R2_00375 (fragment) [YCG42482.1]; ACS8R2_09985 [YCG42389.1]; ACS8R2_08315 [YCG42101.1]; ACS8R2_09480 [YCG42300.1]; ACS8R2_08305 [YCG42099.1]; ACS8R2_00945 [YCG42576.1]; ACS8R2_09485 [YCG42301.1]; ACS8R2_02000 [YCG42765.1]; ACS8R2_09505 [YCG43455.1]
GT4 (5): ACS8R2_09490 [YCG42302.1]; ACS8R2_04210 (GlgA) [YCG43174.1]; ACS8R2_01970 [YCG42760.1]; ACS8R2_02710 [YCG42901.1]; ACS8R2_01975 [YCG42761.1]
GT28 (1): ACS8R2_06730 [YCG41807.1]
GT32 (1): ACS8R2_01980 [YCG43387.1]
GT35 (1): ACS8R2_00230 [YCG42453.1]
GT51 (2): ACS8R2_02115 [YCG42788.1]; ACS8R2_00735 [YCG43377.1]
GT119 (2): ACS8R2_06735 (FtsW) [YCG41808.1]; ACS8R2_00280 [YCG42463.1]
GTnc (1): ACS8R2_03195 [YCG42991.1]
CE9 (1): ACS8R2_06600 [YCG41783.1]
CBM22+GH43+CBM6 (1): ACS8R2_09040 [YCG42232.1]
CBM48+GH13 (3): ACS8R2_03340 (GlgX) [YCG43396.1]; ACS8R2_08830 (GlgX) [YCG42196.1]; ACS8R2_03235 (GlgB) [YCG42998.1]
CBM50 (1): ACS8R2_06795 [YCG41819.1]